Sec pathway in Mageeibacillus indolicus UPII9-5

Genome GCF_000025225.2 (Clostridia); 7 of 9 orthologous groups present.

- SecA, Preprotein translocase subunit SecA (COG0653): HMPREF0868_RS03010 (WP_012993225.1, 936 aa)
- SecE, Preprotein translocase subunit SecE (COG0690): HMPREF0868_RS07825 (WP_012993070.1, 118 aa)
- SecG, Protein translocase subunit SecG (COG1314): HMPREF0868_RS00185 (WP_012992679.1, 80 aa)
- SecY, Preprotein translocase subunit SecY (COG0201): HMPREF0868_RS01015 (WP_012992849.1, 433 aa)
- Srp, Signal recognition particle GTPase Srp/Ffh (COG0541): HMPREF0868_RS02615 (WP_012993146.1, 452 aa)
- FtsY, Signal recognition particle GTPase FtsY (COG0552): HMPREF0868_RS05130 (WP_012993645.1, 304 aa)
- YidC, Membrane protein insertase Oxa1/YidC/SpoIIIJ (COG0706): HMPREF0868_RS02050 (WP_012993058.1, 321 aa)
Not found in this genome: SecB (COG1952), Oxa1 (COG1422)
